Glycerolipid metabolism - Spirosoma taeanense
KEGG pathway stae00561
Organism: Spirosoma taeanense (Prokaryotes > Bacteria > Bacteroidota > Spirosoma)
The steps and any description are KEGG's general ones. This genome's genes are matched to them by orthology.
Only part of this genome's gene assignments is listed here.
Class: Metabolism > Lipid metabolism

## Reactions
1-Acyl-sn-glycerol 3-phosphate => Phosphatidate. Phosphatidate + CoA <=> 1-Acyl-sn-glycerol 3-phosphate + Acyl-CoA (R02241, EC 2.3.1.51). Catalysed by 1-acyl-sn-glycerol-3-phosphate acyltransferase: HNV11_22810.
Glycerol => sn-Glycerol 3-phosphate. ATP + Glycerol <=> ADP + sn-Glycerol 3-phosphate (R00847, EC 2.7.1.30). Catalysed by glycerol kinase: glpK (HNV11_18815), glpK (HNV11_22390).
Acyl phosphate + sn-Glycerol 3-phosphate => 1-Acyl-sn-glycerol 3-phosphate. Acyl phosphate + sn-Glycerol 3-phosphate <=> 1-Acyl-sn-glycerol 3-phosphate + Orthophosphate (R12241, EC 2.3.1.275). Catalysed by acyl phosphate:glycerol-3-phosphate acyltransferase: plsY (HNV11_00125).
1,2-Diacyl-sn-glycerol => Phosphatidate. ATP + 1,2-Diacyl-sn-glycerol <=> ADP + Phosphatidate (R02240, EC 2.7.1.107). Catalysed by diacylglycerol kinase (ATP): HNV11_05770.
Digalactosyl-diacylglycerol => 1,2-Diacyl-3-beta-D-galactosyl-sn-glycerol. Digalactosyl-diacylglycerol + H2O <=> 1,2-Diacyl-3-beta-D-galactosyl-sn-glycerol + D-Galactose (R04470, EC 3.2.1.22). Catalysed by alpha-galactosidase: HNV11_10915.
D-Glyceraldehyde <=> D-Glycerate. D-Glyceraldehyde + NAD+ + H2O <=> D-Glycerate + NADH + H+ (R01752, EC 1.2.1.3). Catalysed by aldehyde dehydrogenase (NAD+): HNV11_13980.
D-Glycerate => 2-Phospho-D-glycerate. D-Glycerate + ATP <=> 2-Phospho-D-glycerate + ADP (R08572, EC 2.7.1.165). Catalysed by glycerate 2-kinase: HNV11_16250.
Glycerol <=> D-Glyceraldehyde. Glycerol + NADP+ <=> D-Glyceraldehyde + NADPH + H+ (R01041, EC 1.1.1.2). Catalysed by alcohol dehydrogenase (NADP+): HNV11_09975, HNV11_11215, HNV11_12330.
Acyl-[acyl-carrier protein] => Acyl phosphate. Acyl-[acyl-carrier protein] + Orthophosphate <=> Acyl phosphate + Acyl-carrier protein (R12240, EC 2.3.1.274). Catalysed by phosphate acyltransferase: plsX (HNV11_21670).
